Organism: Natronogracilivirga saccharolytica. Proteins placed by automatic annotation (unreviewed entries).

Sub-pathway: 1-deoxy-D-xylulose 5-phosphate from D-glyceraldehyde 3-phosphate and pyruvate
Step 1 of 1: 1-deoxy-D-xylulose-5-phosphate synthase (EC 2.2.1.7). Genes: dxs (NATSA_03145, A0A8J7S459)
  D-glyceraldehyde 3-phosphate + pyruvate + H(+) = 1-deoxy-D-xylulose 5-phosphate + CO2 [RHEA:12605]

Pathway: 1-deoxy-D-xylulose 5-phosphate biosynthesis (metabolic intermediate biosynthesis) in Natronogracilivirga saccharolytica.
